NAD(+) biosynthesis in Nocardioides agri

Class: Cofactor biosynthesis. Proteins placed by automatic annotation (unreviewed entries).

Sub-pathway: iminoaspartate from L-aspartate (oxidase route)
Step 1 of 1: L-aspartate oxidase (EC 1.4.3.16). Genes: GON03_14655 (A0A6L6XSR3)
  L-aspartate + O2 = iminosuccinate + H2O2 [RHEA:25876]

Sub-pathway: nicotinate D-ribonucleotide from nicotinate
Step 1 of 1: nicotinate phosphoribosyltransferase (EC 6.3.4.21). Genes: GON03_17895 (A0A6L6XV28)
  5-phospho-alpha-D-ribose 1-diphosphate + nicotinate + ATP + H2O = nicotinate beta-D-ribonucleotide + ADP + phosphate + diphosphate [RHEA:36163]

Sub-pathway: quinolinate from L-kynurenine
Step 2 of 3: kynureninase (EC 3.7.1.3). Genes: GON03_04860 (A0A6L6XN55)
  L-kynurenine + H2O = anthranilate + L-alanine + H(+) [RHEA:16813]
  3-hydroxy-L-kynurenine + H2O = 3-hydroxyanthranilate + L-alanine + H(+) [RHEA:25143]

Sub-pathway: quinolinate from iminoaspartate
Step 1 of 1: quinolinate synthase (EC 2.5.1.72). Genes: nadA (GON03_19615, A0A6L6XVJ0)
  iminosuccinate + dihydroxyacetone phosphate = quinolinate + phosphate + 2 H2O + H(+) [RHEA:25888]

Sub-pathway: nicotinate D-ribonucleotide from quinolinate
Step 1 of 1: nicotinate-nucleotide diphosphorylase (carboxylating) (EC 2.4.2.19). Genes: GON03_14665 (A0A6L6XVC0)
  nicotinate beta-D-ribonucleotide + CO2 + diphosphate = quinolinate + 5-phospho-alpha-D-ribose 1-diphosphate + 2 H(+) [RHEA:12733]

Sub-pathway: deamido-NAD(+) from nicotinate D-ribonucleotide
Step 1 of 1: nicotinate-nucleotide adenylyltransferase (EC 2.7.7.18). Genes: nadD (GON03_00765, A0A6L6XKH8)
  nicotinate beta-D-ribonucleotide + ATP + H(+) = deamido-NAD(+) + diphosphate [RHEA:22860]

Sub-pathway: NAD(+) from deamido-NAD(+) (L-Gln route)
Step 1 of 1: NAD(+) synthase (glutamine-hydrolyzing) (EC 6.3.5.1). Genes: nadE (GON03_19535, A0A6L6XWE3)
  deamido-NAD(+) + L-glutamine + ATP + H2O = L-glutamate + AMP + diphosphate + NAD(+) + H(+) [RHEA:24384]
